Gluconeogenesis in Pseudobacteroides cellulosolvens ATCC 35603 = DSM 2933

Class: Carbohydrate biosynthesis. Proteins placed by automatic annotation (unreviewed entries).

Member: phosphoenolpyruvate carboxykinase (GTP) (EC 4.1.1.32). Genes: pckG (Bccel_4643, A0A0L6JUH1)
  oxaloacetate + GTP = phosphoenolpyruvate + GDP + CO2 [RHEA:10388]
Member: pyruvate, water dikinase (EC 2.7.9.2). Genes: Bccel_0492 (A0A0L6JHQ8)
  pyruvate + ATP + H2O = phosphoenolpyruvate + AMP + phosphate + 2 H(+) [RHEA:11364]
Member: glucose-6-phosphate isomerase (EC 5.3.1.9). Genes: pgi (Bccel_3540, A0A0L6JR03)
  alpha-D-glucose 6-phosphate = beta-D-fructose 6-phosphate [RHEA:11816]
Member: triose-phosphate isomerase (EC 5.3.1.1). Genes: tpiA (Bccel_3753, A0A0L6JRV0)
  D-glyceraldehyde 3-phosphate = dihydroxyacetone phosphate [RHEA:18585]
